EMBL GEMs Phycicoccus dokdonensis DSM 22329: Glyoxylate and dicarboxylate metabolism
Organism: Phycicoccus dokdonensis DSM 22329
3 reactions and 3 genes.
The model file names no subsystems; reactions are grouped by the subsystem or pathway that their identifiers have in BiGG, VMH, KEGG or MetaCyc, so a group may be only a fragment of its pathway.

1. Glycolate oxidase (GLYCTO1), EC 1.1.3.15
   Glycolate + O2 -> Glyoxylate + Hydrogen peroxide  (cytosol)
   Genes: WP_091783730.1

2. Glyoxylate oxidase (GLXO1)
   Glyoxylate + H2O + NAD+ -> 2 H+ + NADH + Oxalate  (cytosol)
   Genes: WP_091784760.1

3. Serine-glyoxilate aminotransferase (SPT_syn), EC 2.6.1.45
   Glyoxylate + L-Serine <-> Glycine + Hydroxypyruvate  (cytosol)
   Genes: WP_091784916.1

Genes: WP_091784760.1, WP_091783730.1, WP_091784916.1